Pathway: Vitamin B6 metabolism - Aeoliella mucimassa
KEGG pathway amuc00750
Organism: Aeoliella mucimassa (Prokaryotes > Bacteria > Planctomycetota > Aeoliella)
The steps and any description are KEGG's general ones. This genome's genes are matched to them by orthology.
Only part of this genome's gene assignments is listed here.
Class: Metabolism > Metabolism of cofactors and vitamins

## Reactions
- 2-Oxo-3-hydroxy-4-phosphobutanoate <=> O-Phospho-4-hydroxy-L-threonine. O-Phospho-4-hydroxy-L-threonine + 2-Oxoglutarate <=> 2-Oxo-3-hydroxy-4-phosphobutanoate + L-Glutamate (R05085, EC 2.6.1.52). Catalysed by phosphoserine aminotransferase: serC (Pan181_25180).
- 3-Amino-2-oxopropyl phosphate => Pyridoxine phosphate. 3-Amino-2-oxopropyl phosphate + 1-Deoxy-D-xylulose 5-phosphate <=> Pyridoxine phosphate + Orthophosphate + 2 H2O (R05838, EC 2.6.99.2). Catalysed by pyridoxine 5-phosphate synthase: pdxJ (Pan181_13220).
- Pyridoxine phosphate => Pyridoxal phosphate. Pyridoxine phosphate + Oxygen <=> Hydrogen peroxide + Pyridoxal phosphate (R00278, EC 1.4.3.5). Catalysed by pyridoxamine 5'-phosphate oxidase: pdxH (Pan181_02250).
- O-Phospho-4-hydroxy-L-threonine => 4-Hydroxy-L-threonine. O-Phospho-4-hydroxy-L-threonine + H2O <=> 4-Hydroxy-L-threonine + Orthophosphate (R05086, EC 4.2.3.1). Catalysed by threonine synthase: thrC (Pan181_25580).
- Pyridoxine <=> Pyridoxal. Pyridoxine + Oxygen <=> Pyridoxal + Hydrogen peroxide (R01711, EC 1.4.3.5). Catalysed by pyridoxamine 5'-phosphate oxidase: pdxH.
- Pyridoxamine phosphate => Pyridoxal phosphate. Pyridoxamine phosphate + H2O + Oxygen <=> Pyridoxal phosphate + Ammonia + Hydrogen peroxide (R00277, EC 1.4.3.5). Catalysed by pyridoxamine 5'-phosphate oxidase: pdxH.
- Pyridoxamine <=> Pyridoxal. Pyridoxamine + H2O + Oxygen <=> Pyridoxal + Ammonia + Hydrogen peroxide (R01710, EC 1.4.3.5). Catalysed by pyridoxamine 5'-phosphate oxidase: pdxH.
